L-threonine degradation via oxydo-reductase pathway in Bacteroides ovatus

Class: Amino-acid degradation. Proteins placed by automatic annotation (unreviewed entries).

Sub-pathway: glycine from L-threonine
Step 2 of 2: glycine C-acetyltransferase (EC 2.3.1.29). Genes: kbl (F3D66_11820, A0A413EQS3)
  glycine + acetyl-CoA = (2S)-2-amino-3-oxobutanoate + CoA [RHEA:20736]
